Organism: Rattus norvegicus (translated from human by orthology)
Evidence: text mining, prediction, high-throughput screens or automatic expansion of pathway diagrams; not curated as such by hand

Text-mined or predicted regulation:
1. Transcription factors without a cited paper, each regulates transcription of [this gene product]: Ebf1, Ep300, Mef2a, Pax5 [ENCODE-distal]; Esr1 [ENCODE-proximal, PAZAR, DoRothEA confidence D]; Fos [PAZAR, DoRothEA confidence D]

Target: G0s2
Identifier: Q5M840
Protein name: G0/G1 switch protein 2